Citrate cycle (TCA cycle) in Photobacterium phosphoreum
Subsystem of Photobacterium_phosphoreum_A38_bc82_testmultiplegenomes (TheMEMOLab/SalmonMicrobialGenomeAtlas_SMGA), a genome-scale metabolic model of Photobacterium phosphoreum. It holds 11 reactions and 15 genes.
The model file names no subsystems; reactions are grouped by the subsystem or pathway that their identifiers have in BiGG, VMH, KEGG or MetaCyc, so a group may be only a fragment of its pathway.

1. S malate NAD plus oxidoreductase (R_rxn00248), EC 1.1.1.299, 1.1.1.37
   NAD+ + L-Malate <=> H+ + NADH + Oxaloacetate  (cytosol)
   Genes: Photobacterium_phosphoreum_A38_bc82__testmultiplegenomes.RAST.CDS.2093 or Photobacterium_phosphoreum_A38_bc82__testmultiplegenomes.RAST.CDS.2094

2. acetyl CoA oxaloacetate C acetyltransferase thioester hydrolysing (R_rxn00256), EC 2.3.3.1, 2.3.3.16, 2.3.3.3
   H2O + Acetyl-CoA + Oxaloacetate => H+ + CoA + Citrate  (cytosol)
   Genes: Photobacterium_phosphoreum_A38_bc82__testmultiplegenomes.RAST.CDS.1384

3. citrate hydro lyase cis aconitate forming (R_rxn00974), EC 4.2.1.3, 4.2.1.4
   Citrate <=> H2O + Cis-Aconitate  (cytosol)
   Genes: Photobacterium_phosphoreum_A38_bc82__testmultiplegenomes.RAST.CDS.2882 or Photobacterium_phosphoreum_A38_bc82__testmultiplegenomes.RAST.CDS.2885 or Photobacterium_phosphoreum_A38_bc82__testmultiplegenomes.RAST.CDS.2883 or Photobacterium_phosphoreum_A38_bc82__testmultiplegenomes.RAST.CDS.2881

4. isocitrate hydro lyase cis aconitate forming (R_rxn01388), EC 4.2.1.3
   Isocitrate <=> H2O + Cis-Aconitate  (cytosol)
   Genes: Photobacterium_phosphoreum_A38_bc82__testmultiplegenomes.RAST.CDS.2882 or Photobacterium_phosphoreum_A38_bc82__testmultiplegenomes.RAST.CDS.2881 or Photobacterium_phosphoreum_A38_bc82__testmultiplegenomes.RAST.CDS.2883 or Photobacterium_phosphoreum_A38_bc82__testmultiplegenomes.RAST.CDS.2885

5. Succinate CoA ligase ADP forming (R_rxn00285), EC 6.2.1.5
   ATP + CoA + Succinate <=> ADP + Phosphate + Succinyl-CoA  (cytosol)
   Genes: Photobacterium_phosphoreum_A38_bc82__testmultiplegenomes.RAST.CDS.1375 and Photobacterium_phosphoreum_A38_bc82__testmultiplegenomes.RAST.CDS.1376

6. succinyl CoA enzyme N6 dihydrolipoyllysine S succinyltransferase (R_rxn01872), EC 2.3.1.61
   Succinyl-CoA + Dihydrolipoamide <=> CoA + S-Succinyldihydrolipoamide  (cytosol)
   Genes: Photobacterium_phosphoreum_A38_bc82__testmultiplegenomes.RAST.CDS.1377

7. R03316 (R_rxn02376), EC 1.2.4.2
   3-Carboxy-1-hydroxypropyl-ThPP + Lipoamide <=> Thiamine diphosphate + S-Succinyldihydrolipoamide  (cytosol)
   Genes: Photobacterium_phosphoreum_A38_bc82__testmultiplegenomes.RAST.CDS.1378

8. R00621 (R_rxn00441), EC 1.2.4.2
   H+ + Thiamine diphosphate + 2-Oxoglutarate => CO2 + 3-Carboxy-1-hydroxypropyl-ThPP  (cytosol)
   Genes: Photobacterium_phosphoreum_A38_bc82__testmultiplegenomes.RAST.CDS.1378

9. S malate hydro lyase fumarate forming (R_rxn00799), EC 4.2.1.2
   L-Malate <=> H2O + Fumarate  (cytosol)
   Genes: Photobacterium_phosphoreum_A38_bc82__testmultiplegenomes.RAST.CDS.4562 or Photobacterium_phosphoreum_A38_bc82__testmultiplegenomes.RAST.CDS.1165

10. Isocitrate NADP plus oxidoreductase (R_rxn01387), EC 1.1.1.42
   NADP+ + Isocitrate <=> H+ + NADPH + Oxalatosuccinate(3-)  (cytosol)
   Genes: Photobacterium_phosphoreum_A38_bc82__testmultiplegenomes.RAST.CDS.121 or Photobacterium_phosphoreum_A38_bc82__testmultiplegenomes.RAST.CDS.120

11. oxalosuccinate carboxy lyase 2 oxoglutarate forming (R_rxn00199), EC 1.1.1.42, 4.1.1.-
   H+ + Oxalatosuccinate(3-) => CO2 + 2-Oxoglutarate  (cytosol)
   Genes: Photobacterium_phosphoreum_A38_bc82__testmultiplegenomes.RAST.CDS.121 or Photobacterium_phosphoreum_A38_bc82__testmultiplegenomes.RAST.CDS.120